EMBL GEMs Streptococcus caballi DSM 19004: Arginine and proline metabolism
Organism: Streptococcus caballi DSM 19004
15 reactions and 13 genes.
The model file names no subsystems; reactions are grouped by the subsystem or pathway that their identifiers have in BiGG, VMH, KEGG or MetaCyc, so a group may be only a fragment of its pathway.

- N2-Acetyl-L-ornithine + 2-Oxoglutarate <-> N-Acetyl-L-glutamate 5-semialdehyde + L-Glutamate in the cytosol. Acetylornithine transaminase (EC 2.6.1.11), encoded by WP_018363933.1.
- N-Acetyl-L-glutamate 5-semialdehyde + NADP+ + Phosphate <-> N-Acetyl-L-glutamyl 5-phosphate + H+ + NADPH in the cytosol. N-acetyl-g-glutamyl-phosphate reductase (EC 1.2.1.38), encoded by WP_018363936.1.
- Acetyl-CoA + L-Glutamate -> N-Acetyl-L-glutamate + CoA + H+ in the cytosol. N-acetylglutamate synthase (EC 2.3.1.1), encoded by WP_018363935.1.
- N-Acetyl-L-glutamate + ATP -> N-Acetyl-L-glutamyl 5-phosphate + ADP in the cytosol. Acetylglutamate kinase (EC 2.7.2.8), encoded by WP_018363934.1.
- ATP + L-Glutamate -> ADP + L-Glutamate 5-phosphate in the cytosol. Glutamate 5-kinase (EC 2.7.2.11), encoded by WP_018365449.1.
- L-Glutamate 5-phosphate + H+ + NADPH -> L-Glutamate 5-semialdehyde + NADP+ + Phosphate in the cytosol. Glutamate-5-semialdehyde dehydrogenase (EC 1.2.1.41), encoded by WP_018365450.1.
- L-Glutamate 5-semialdehyde -> 1-Pyrroline-5-carboxylate + H+ + H2O in the cytosol. L-glutamate 5-semialdehyde dehydratase (spontaneous), spontaneous (no gene).
- 1-Pyrroline-5-carboxylate + 2 H+ + NADPH -> NADP+ + L-Proline in the cytosol. Pyrroline-5-carboxylate reductase (EC 1.5.1.2), encoded by WP_018364100.1.
- 1-Pyrroline-5-carboxylate + 2 H+ + NADH -> NAD+ + L-Proline in the cytosol. Pyrroline-5-carboxylate reductase(nadh) (EC 1.5.99.8), encoded by WP_018364100.1.
- 2 ATP + L-Glutamine + H2O + Bicarbonate -> 2 ADP + Carbamoyl phosphate + L-Glutamate + 2 H+ + Phosphate in the cytosol. Carbamoyl-phosphate synthase (glutamine-hydrolysing) (EC 6.3.5.5), encoded by WP_018364666.1 and WP_018364667.1.
- Carbamoyl phosphate + Ornithine <-> L-Citrulline + H+ + Phosphate in the cytosol. Ornithine carbamoyltransferase (EC 2.1.3.3), encoded by WP_018365154.1.
- L-Aspartate + ATP + L-Citrulline -> AMP + N(omega)-(L-Arginino)succinate + H+ + Diphosphate in the cytosol. Argininosuccinate synthase (EC 6.3.4.5), encoded by WP_018364923.1.
- N(omega)-(L-Arginino)succinate <-> L-Arginine + Fumarate in the cytosol. Argininosuccinate lyase (EC 4.3.2.1), encoded by WP_018364924.1.
- H2O + NAD+ + Succinic semialdehyde -> 2 H+ + NADH + Succinate in the cytosol. Succinate-semialdehyde dehydrogenase (NAD) (EC 1.2.1.24), encoded by WP_009853872.1.
- H2O + NADP+ + Succinic semialdehyde -> 2 H+ + NADPH + Succinate in the cytosol. Succinate-semialdehyde dehydrogenase (NADP) (EC 1.2.1.79), encoded by WP_009853872.1.